# Lipid metabolism > glycerolipid biosynthesis > phosphatidylethanolamine > mitochondrial phosphatidylserine decarboxylation pathway > phosphatidylserine-transfer-dependent route > UPS2-Mdm35 phospholipid transfer complex > component UPS2

Organism: Calamus simplicifolius
Source: MapMan bin assignment (PLAZA 5.0)

Genes assigned to this bin (1):
- CALSI_Maker00021525

Identifier: 5.2.4.3.1.1.1
Parent bin: Lipid metabolism > glycerolipid biosynthesis > phosphatidylethanolamine > mitochondrial phosphatidylserine decarboxylation pathway > phosphatidylserine-transfer-dependent route > UPS2-Mdm35 phospholipid transfer complex
